A KEGG organism pathway
Organism: Hymenobacter monticola (Prokaryotes > Bacteria > Bacteroidota > Hymenobacter)
Projected from a reference pathway through KEGG orthologs, so not all of it need apply to this organism.

[Reaction sequence 1]
Step 1: Acetyl-CoA + Oxaloacetate <=> Citrate. Citrate + CoA <=> Acetyl-CoA + H2O + Oxaloacetate (R00351, EC 2.3.3.1). Catalysed by citrate synthase: MTP16_15925.
Step 2: Citrate <=> Isocitrate. Citrate <=> cis-Aconitate + H2O (R01325, EC 4.2.1.3). Catalysed by aconitate hydratase: MTP16_14180. Then: Isocitrate <=> cis-Aconitate + H2O (R01900, EC 4.2.1.3). Catalysed by aconitate hydratase: MTP16_14180. Alternatively: Citrate <=> Isocitrate (R01324, EC 4.2.1.3). Catalysed by aconitate hydratase: MTP16_14180.
Step 3: Isocitrate => 2-Oxoglutarate. Isocitrate + NADP+ <=> Oxalosuccinate + NADPH + H+ (R01899, EC 1.1.1.42). Catalysed by isocitrate dehydrogenase: MTP16_04765, icd (MTP16_10535). Then: Oxalosuccinate <=> 2-Oxoglutarate + CO2 (R00268, EC 1.1.1.42). Catalysed by isocitrate dehydrogenase: MTP16_04765, icd. Alternatively: Isocitrate + NADP+ <=> 2-Oxoglutarate + CO2 + NADPH + H+ (R00267, EC 1.1.1.42). Catalysed by isocitrate dehydrogenase: MTP16_04765, icd. Alternatively: Isocitrate + NAD+ <=> 2-Oxoglutarate + CO2 + NADH + H+ (R00709, EC 1.1.1.41). Catalysed by isocitrate dehydrogenase (NAD+): MTP16_06610.
Step 4: 2-Oxoglutarate + Enzyme N6-(lipoyl)lysine => [Dihydrolipoyllysine-residue succinyltransferase] S-succinyldihydrolipoyllysine. 2-Oxoglutarate + Thiamin diphosphate <=> 3-Carboxy-1-hydroxypropyl-ThPP + CO2 (R00621, EC 1.2.4.2). Catalysed by 2-oxoglutarate dehydrogenase E1 component: MTP16_01710. Then: 3-Carboxy-1-hydroxypropyl-ThPP + Enzyme N6-(lipoyl)lysine <=> [Dihydrolipoyllysine-residue succinyltransferase] S-succinyldihydrolipoyllysine + Thiamin diphosphate (R03316, EC 1.2.4.2). Catalysed by 2-oxoglutarate dehydrogenase E1 component: MTP16_01710. Alternatively: 2-Oxoglutarate + Enzyme N6-(lipoyl)lysine <=> [Dihydrolipoyllysine-residue succinyltransferase] S-succinyldihydrolipoyllysine + CO2 (R01700, EC 1.2.4.2). Catalysed by 2-oxoglutarate dehydrogenase E1 component: MTP16_01710.
Step 5: [Dihydrolipoyllysine-residue succinyltransferase] S-succinyldihydrolipoyllysine <=> Succinyl-CoA + Enzyme N6-(dihydrolipoyl)lysine. Succinyl-CoA + Enzyme N6-(dihydrolipoyl)lysine <=> CoA + [Dihydrolipoyllysine-residue succinyltransferase] S-succinyldihydrolipoyllysine (R02570, EC 2.3.1.61). Catalysed by 2-oxoglutarate dehydrogenase E2 component (dihydrolipoamide succinyltransferase): odhB (MTP16_01705), MTP16_18885.
Step 6: Enzyme N6-(dihydrolipoyl)lysine <=> Enzyme N6-(lipoyl)lysine. Enzyme N6-(dihydrolipoyl)lysine + NAD+ <=> Enzyme N6-(lipoyl)lysine + NADH + H+ (R07618, EC 1.8.1.4). Catalysed by dihydrolipoyl dehydrogenase: lpdA (MTP16_01650), lpdA (MTP16_18460).
Step 7: Succinyl-CoA <=> Succinate. ATP + Succinate + CoA <=> ADP + Orthophosphate + Succinyl-CoA (R00405, EC 6.2.1.5). Catalysed by succinyl-CoA synthetase alpha subunit: sucD (MTP16_10580); succinyl-CoA synthetase beta subunit: sucC (MTP16_14385).
Step 8: Succinate <=> Fumarate. Quinone + Succinate <=> Hydroquinone + Fumarate (R02164, EC 1.3.5.1). Catalysed by succinate dehydrogenase flavoprotein subunit: MTP16_14120; succinate dehydrogenase iron-sulfur subunit: MTP16_14115; succinate dehydrogenase cytochrome b subunit: MTP16_14125.
Step 9: Fumarate <=> (S)-Malate. (S)-Malate <=> Fumarate + H2O (R01082, EC 4.2.1.2). Catalysed by fumarate hydratase, class II: fumC (MTP16_05965).
Step 10: (S)-Malate => Oxaloacetate. (S)-Malate + NAD+ <=> Oxaloacetate + NADH + H+ (R00342, EC 1.1.1.37). Catalysed by malate dehydrogenase: mdh (MTP16_12235). Alternatively: (S)-Malate + Quinone <=> Oxaloacetate + Hydroquinone (R00361, EC 1.1.5.4). Catalysed by malate dehydrogenase (quinone): MTP16_16520.

[Reaction sequence 2]
Step 1: Pyruvate + Thiamin diphosphate => 2-(alpha-Hydroxyethyl)thiamine diphosphate. Pyruvate + Thiamin diphosphate <=> 2-(alpha-Hydroxyethyl)thiamine diphosphate + CO2 (R00014, EC 1.2.4.1). Catalysed by pyruvate dehydrogenase E1 component subunit alpha: pdhA (MTP16_06205); pyruvate dehydrogenase E1 component subunit beta: MTP16_20080.
Step 2: 2-(alpha-Hydroxyethyl)thiamine diphosphate + Enzyme N6-(lipoyl)lysine <=> [Dihydrolipoyllysine-residue acetyltransferase] S-acetyldihydrolipoyllysine + Thiamin diphosphate (R03270, EC 1.2.4.1). Catalysed by pyruvate dehydrogenase E1 component subunit alpha: pdhA; pyruvate dehydrogenase E1 component subunit beta: MTP16_20080.
Step 3: [Dihydrolipoyllysine-residue acetyltransferase] S-acetyldihydrolipoyllysine <=> Acetyl-CoA + Enzyme N6-(dihydrolipoyl)lysine. Acetyl-CoA + Enzyme N6-(dihydrolipoyl)lysine <=> CoA + [Dihydrolipoyllysine-residue acetyltransferase] S-acetyldihydrolipoyllysine (R02569, EC 2.3.1.12). Catalysed by pyruvate dehydrogenase E2 component (dihydrolipoyllysine-residue acetyltransferase): MTP16_21385.
- Alternative to steps 1-3: Pyruvate => Acetyl-CoA. Pyruvate + CoA + NAD+ <=> Acetyl-CoA + CO2 + NADH + H+ (R00209, EC 1.2.1.104). Catalysed by pyruvate dehydrogenase E1 component subunit alpha: pdhA; pyruvate dehydrogenase E1 component subunit beta: MTP16_20080; dihydrolipoyl dehydrogenase: lpdA; pyruvate dehydrogenase E2 component (dihydrolipoyllysine-residue acetyltransferase): MTP16_21385.
Step 4: Enzyme N6-(dihydrolipoyl)lysine <=> Enzyme N6-(lipoyl)lysine. Reaction R07618 (lpdA), as in step 6 of reaction sequence 1.

[Further reactions]
- Oxaloacetate => Phosphoenolpyruvate. ATP + Oxaloacetate <=> ADP + Phosphoenolpyruvate + CO2 (R00341, EC 4.1.1.49). Catalysed by phosphoenolpyruvate carboxykinase (ATP): pckA (MTP16_19200).
- Pyruvate => Oxaloacetate. ATP + Pyruvate + HCO3- <=> ADP + Orthophosphate + Oxaloacetate (R00344, EC 6.4.1.1). Catalysed by pyruvate carboxylase: MTP16_16805.

[Compounds on the reference map, across all species]
Pyruvate; Acetyl-CoA; 2-Oxoglutarate; Oxaloacetate; Succinate; Thiamin diphosphate; Phosphoenolpyruvate; Succinyl-CoA; Fumarate; (S)-Malate; Citrate; Isocitrate; cis-Aconitate; 2-(alpha-Hydroxyethyl)thiamine diphosphate; Oxalosuccinate; 3-Carboxy-1-hydroxypropyl-ThPP; Enzyme N6-(lipoyl)lysine; Enzyme N6-(dihydrolipoyl)lysine; [Dihydrolipoyllysine-residue succinyltransferase] S-succinyldihydrolipoyllysine; [Dihydrolipoyllysine-residue acetyltransferase] S-acetyldihydrolipoyllysine

Name of this pathway: Citrate cycle (TCA cycle) - Hymenobacter monticola
KEGG pathway hmt00020
Class: Metabolism > Carbohydrate metabolism

The citrate cycle (TCA cycle, Krebs cycle) is an important aerobic pathway for the final steps of the oxidation of carbohydrates and fatty acids. The cycle starts with acetyl-CoA, the activated form of acetate, derived from glycolysis and pyruvate oxidation for carbohydrates and from beta oxidation of fatty acids. The two-carbon acetyl group in acetyl-CoA is transferred to the four-carbon compound of oxaloacetate to form the six-carbon compound of citrate. In a series of reactions two carbons in citrate are oxidized to CO2 and the reaction pathway supplies NADH for use in the oxidative phosphorylation and other metabolic processes. The pathway also supplies important precursor metabolites including 2-oxoglutarate. At the end of the cycle the remaining four-carbon part is transformed back to oxaloacetate. According to the genome sequence data, many organisms seem to lack genes for the full cycle, but contain genes for specific segments.

[Modules complete in this genome]
- Citrate cycle, first carbon oxidation, oxaloacetate => 2-oxoglutarate (M00010)
- Citrate cycle, second carbon oxidation, 2-oxoglutarate => oxaloacetate (M00011)
- Gluconeogenesis, oxaloacetate => fructose-6P (M00003)
- Citrate cycle (TCA cycle, Krebs cycle) (M00009)
- Pyruvate oxidation, pyruvate => acetyl-CoA (M00307)

[Related pathways]
- Glycolysis / Gluconeogenesis; Ascorbate and aldarate metabolism; Fatty acid biosynthesis; Fatty acid degradation; Oxidative phosphorylation; Arginine biosynthesis; Alanine, aspartate and glutamate metabolism; Valine, leucine and isoleucine degradation; Tyrosine metabolism; D-Amino acid metabolism; Glyoxylate and dicarboxylate metabolism
